Protoheme biosynthesis in Corynebacterium halotolerans YIM 70093 = DSM 44683

Class: Porphyrin-containing compound metabolism. Proteins placed by automatic annotation (unreviewed entries).

Member: coproporphyrinogen III oxidase (coproporphyrin-forming) (EC 1.3.3.15). Genes: A605_02095 (M1NJ48)
  coproporphyrinogen III + 3 O2 = coproporphyrin III + 3 H2O2 [RHEA:43436]
Member: coproporphyrin ferrochelatase (EC 4.99.1.9). Genes: hemH (A605_07500, M1NST5)
  Fe-coproporphyrin III + 2 H(+) = coproporphyrin III + Fe(2+) [RHEA:49572]
